Gastrin-CREB signalling pathway via PKC and MAPK

Organism: Bos taurus
Source: Reactome R-BTA-881907

Inferred computationally, by protein orthology, from the curated human pathway; names of forms and residue numbers follow that pathway's proteins.

Evidence (PubMed): 17698287, 7491953, 10413847

Parent pathway: G alpha (q) signalling events
Child pathways:
- EGFR Transactivation by Gastrin

Steps, following the curated links (steps without a link are placed after those that make their inputs):

1. ERK1/2/5 activate RSK1/2/3
Inputs: 6 ATP + Ribosomal protein S6 kinase
Outputs: Phospho-Ribosomal protein S6 kinase + 6 ADP
Takes place in: nucleoplasm
Enzyme or catalyst: p-ERK1/2/5 dimers, protein serine/threonine kinase activity (EC 2.7.11.-)
Where:
  Ribosomal protein S6 kinase = any of RPS6KA1, RPS6KA2, RPS6KA3
  Phospho-Ribosomal protein S6 kinase = any of phospho-RPS6KA1, p-4S,T356,T570-RPS6KA2, p-4S,T231,T365-RPS6KA3
  phospho-RPS6KA1: with O-phospho-L-serine at 221, O-phospho-L-serine at 363, O-phospho-L-serine at 380, O-phospho-L-serine at 732, O-phospho-L-threonine at 359, O-phospho-L-threonine at 573
  p-4S,T356,T570-RPS6KA2: with O-phospho-L-serine at 218, O-phospho-L-serine at 360, O-phospho-L-serine at 377, O-phospho-L-serine at 730, O-phospho-L-threonine at 356, O-phospho-L-threonine at 570
  p-4S,T231,T365-RPS6KA3: with O-phospho-L-serine at 227, O-phospho-L-serine at 369, O-phospho-L-serine at 386, O-phospho-L-serine at 715, O-phospho-L-threonine at 231, O-phospho-L-threonine at 365
  p-ERK1/2/5 dimers = any of p-Y185,Y187 MAPK1 dimer, p-T202, Y204 MAPK3 dimer, p-T1218, Y220 MAPK7 dimer
  p-Y185,Y187 MAPK1 dimer = complex of 2 p-T185,Y187-MAPK1
  p-T185,Y187-MAPK1: with O-phospho-L-threonine at 185, O4'-phospho-L-tyrosine at 187
  p-T202, Y204 MAPK3 dimer = complex of 2 p-T202,Y204-MAPK3
  p-T202,Y204-MAPK3: with O-phospho-L-threonine at 202, O4'-phospho-L-tyrosine at 204
  p-T1218, Y220 MAPK7 dimer = complex of 2 p-T218,Y221-MAPK7
  p-T218,Y221-MAPK7: with O-phospho-L-threonine at 219, O4'-phospho-L-tyrosine at 221
Evidence (PubMed): 16626623, 12832467
Follows, from another pathway: p-T,Y MAPK dimers translocate to nucleus (in Frs2-mediated activation); ERK5 translocates to the nucleus (in Signalling to ERK5); Phosphorylated MAPKs translocate into the nucleus (in RAF/MAP kinase cascade)
Next: step 2

2. RSK1/2/3 phosphorylates CREB at Serine 119
Inputs: ATP + CREB1
Outputs: phospho-CREB1 + ADP
Takes place in: nucleoplasm
Enzyme or catalyst: Phospho-Ribosomal protein S6 kinase, protein serine/threonine kinase activity (EC 2.7.11.-)
Where:
  phospho-CREB1: with O-phospho-L-serine at 133
Evidence (PubMed): 9770464

3. Gastrin binds to CCK-B receptor
Inputs: GAST(76-92) [extracellular region] + CCKBR [plasma membrane]
Outputs: Gastrin:CCKBR [plasma membrane]
Where:
  Gastrin:CCKBR = complex of GAST(76-92), CCKBR
Evidence (PubMed): 8349705
Leads on, in another pathway, to: Liganded Gq-activating GPCRs bind inactive heterotrimeric Gq (in G alpha (q) signalling events)

Genes (sub-pathways included) (16): CCKBR, CREB1, EGFR, G3MXH2, GAST, GRB2, HBEGF, KRAS, MAPK1, MAPK3, MAPK7, NRAS, RPS6KA1, RPS6KA2, RPS6KA3, SOS1